EMBL GEMs Lactobacillus hordei DSM 19519: Membrane bioenergetics
Organism: Lactobacillus hordei DSM 19519
3 reactions and 4 genes.
The model file names no subsystems; reactions are grouped by the subsystem or pathway that their identifiers have in BiGG, VMH, KEGG or MetaCyc, so a group may be only a fragment of its pathway.

1. FMN reductase  NADPH dependent (FMNRy)
   FMN + H+ + NADPH => NADP+ + Flavin mononucleotide reduced  (cytosol)
   Genes: G6O70_RS07510

2. Menaquinol oxidase  71 protons (CYTB_B2)
   2 H+ [cytosol] + 0.5 O2 [cytosol] + Menaquinol 7 [cytosol] => H2O [cytosol] + 2 H+ [extracellular space] + Menaquinone 7 [cytosol]
   Genes: cydB and G6O70_RS02325

3. NADH dehydrogenase  Menaquinone 7  no proton (NADH4)
   H+ + NADH + Menaquinone 7 => NAD+ + Menaquinol 7  (cytosol)
   Genes: G6O70_RS02295